Fatty acid beta-oxidation in Caenimonas sedimenti

Class: Lipid metabolism. Proteins placed by automatic annotation (unreviewed entries).

Member: 3-hydroxyacyl-CoA dehydrogenase (EC 1.1.1.35). Genes: FN976_25765 (A0A562ZG48), FN976_22890 (A0A562ZIS1), FN976_17500 (A0A562ZNH6), FN976_14990 (A0A562ZPJ8)
  a (3S)-3-hydroxyacyl-CoA + NAD(+) = a 3-oxoacyl-CoA + NADH + H(+) [RHEA:22432]
Other members. Genes: FN976_21040 (A0A562ZKM3)
